Organism: Thermovibrio ammonificans HB-1, genome GCF_000185805.1 (Aquificota); 6 of 9 orthologous groups of one pathway present.

- FolE, GTP cyclohydrolase I (COG0302; EC 3.5.4.16): THEAM_RS06875 (WP_013538113.1, 186 aa)
  GTP + H2O = 7,8-dihydroneopterin 3'-triphosphate + formate + H(+)
- NIF3, GTP cyclohydrolase II (COG0327; EC 3.5.4.16): THEAM_RS01185 (WP_013536990.1, 262 aa)
  GTP + H2O = 7,8-dihydroneopterin 3'-triphosphate + formate + H(+)
- FolB, Dihydroneopterin aldolase (COG1539; EC 4.1.2.25): THEAM_RS03080 (WP_013537364.1, 111 aa)
  7,8-dihydroneopterin = 6-hydroxymethyl-7,8-dihydropterin + glycolaldehyde
- FolK, 7,8-dihydro-6-hydroxymethylpterin-pyrophosphokinase (COG0801; EC 2.7.6.3): THEAM_RS03550 (WP_013537456.1, 141 aa)
  6-hydroxymethyl-7,8-dihydropterin + ATP = (7,8-dihydropterin-6-yl)methyl diphosphate + AMP + H(+)
- FolP, Dihydropteroate synthase (COG0294; EC 2.5.1.15): THEAM_RS04505 (WP_013537646.1, 402 aa)
  (7,8-dihydropterin-6-yl)methyl diphosphate + 4-aminobenzoate = 7,8-dihydropteroate + diphosphate
- FolC, Folylpolyglutamate synthase/Dihydrofolate synthase (COG0285; EC 6.3.2.12;EC 6.3.2.17): THEAM_RS07725 (WP_013538277.1, 401 aa)
  7,8-dihydropteroate + L-glutamate + ATP = 7,8-dihydrofolate + ADP + phosphate + H(+); (6S)-5,6,7,8-tetrahydrofolyl-(gamma-L-Glu)(n) + L-glutamate + ATP = (6S)-5,6,7,8-tetrahydrofolyl-(gamma-L-Glu)(n+1) + ADP + phosphate + H(+)
Not found in this genome: FolE2 (COG1469), PhoA (COG1785), FolA (COG0262)

Pathway or system: Folate biosynthesis.
